Organism: Lotus japonicus
Source: MapMan bin assignment (PLAZA 5.0)

Glycinebetaine biosynthesis (2):
Lj4g0004071, Lj4g0020492

MapMan bin: Secondary metabolism > betaines
Identifier: 9.3
Parent bin: Secondary metabolism
Child terms with annotated genes: Secondary metabolism > betaines > glycinebetaine biosynthesis (2)
